# Protein biosynthesis > ribosome biogenesis > large ribosomal subunit (LSU) > LSU proteome > component RPL37

Organism: Helianthus annuus
Source: MapMan bin assignment (PLAZA 5.0)

Genes assigned to this bin (4):
HanXRQChr01g0029561 HanXRQChr14g0456091 HanXRQChr02g0048041 HanXRQChr14g0435181

Identifier: 17.1.2.1.39
Parent bin: Protein biosynthesis > ribosome biogenesis > large ribosomal subunit (LSU) > LSU proteome
